PpGpp biosynthesis in Marinobacterium lacunae

Class: Purine metabolism. Proteins placed by automatic annotation (unreviewed entries).

Sub-pathway: ppGpp from GDP
Step 1 of 1: guanosine-3',5'-bis(diphosphate) 3'-diphosphatase (EC 3.1.7.2). Genes: ADIMK_2308 (A0A081FYC4)
  guanosine 3',5'-bis(diphosphate) + H2O = GDP + diphosphate + H(+) [RHEA:14253]
